# IgSF CAM signaling - Diospyros lotus (date-plum)
KEGG pathway dlt04517
Organism: Diospyros lotus (date-plum) (Eukaryotes > Plants > Eudicots > Ebony family)
The steps and any description are KEGG's general ones. This genome's genes are matched to them by orthology.
Only part of this genome's gene assignments is listed here.

Genes
- 127801789: glycogen synthase kinase 3 beta [K03083; EC 2.7.11.26]
- 127796024: mitogen-activated protein kinase kinase 1 [K04368; EC 2.7.12.2]
- 127792828: mitogen-activated protein kinase 1/3 [K04371; EC 2.7.11.24]
- 127792196: rac-like GTP-binding protein RAC2 [K04392]
- 127801569: rac-like GTP-binding protein 5 [K04392]
- 127802593: rac-like GTP-binding protein 5 [K04392]
- 127803466: rac-like GTP-binding protein ARAC1 [K04392]
- 127808801: rac-like GTP-binding protein 5 isoform X1 [K04392]
- 127814224: rac-like GTP-binding protein 5 [K04392]
- 127802027: actin related protein 2/3 complex, subunit 5 [K05754]
- 127812032: actin related protein 2/3 complex, subunit 4 [K05755]
- 127806997: actin related protein 2/3 complex, subunit 3 [K05756]
- 127792223: actin related protein 2/3 complex, subunit 1A/1B [K05757]
- 127795074: actin-related protein 2/3 complex subunit 2A [K05758]
- 127806287: synovial sarcoma, X breakpoint 2 interacting protein [K06085]
- 127804312: tubulin alpha-4 chain-like [K07374]
- 127789623: uncharacterized protein LOC127789623 [K10418]
- 127791999: dynein light chain 1, cytoplasmic-like [K10418]
- 127793756: dynein light chain 1, cytoplasmic-like [K10418]
- 127806501: dynein light chain 1, cytoplasmic-like [K10418]
- 127800288: actin-related protein 2 [K17260]
- 127797199: actin-related protein 3 [K18584]
